Organism: Pseudazoarcus pumilus SY39, genome GCF_002872475.1 (Betaproteobacteria); 12 of 12 orthologous groups of one pathway present.

- ModA, ABC-type molybdate transport system, periplasmic component (COG0725): C0099_RS00260 (WP_102245575.1, 248 aa), C0099_RS14780 (WP_199797629.1, 266 aa)
- ModB, ABC-type molybdate transport system, permease component (COG4149): C0099_RS00265 (WP_102245576.1, 228 aa)
- ModC, ABC-type molybdate transport system, ATPase component (COG4148): C0099_RS00270 (WP_228151615.1, 357 aa)
- MoaA, GTP 3',8-cyclase MoaA (COG2896; EC 4.1.99.22): C0099_RS04950 (WP_102246412.1, 358 aa)
- MoaC, Molybdenum cofactor biosynthesis enzyme MoaC (COG0315; EC 4.6.1.17): C0099_RS05380 (WP_102246490.1, 159 aa)
- MoaE, Molybdopterin synthase catalytic subunit MoaE (COG0314; EC 2.8.1.12): C0099_RS10225 (WP_102247320.1, 152 aa)
- MoaD, Molybdopterin synthase sulfur carrier subunit MoaD (COG1977; EC 2.8.1.12): C0099_RS10230 (WP_102247321.1, 83 aa)
- MobA, Molybdopterin-guanine dinucleotide biosynthesis protein A (COG0746; EC 2.7.7.77): C0099_RS15455 (WP_102248255.1, 192 aa)
- MobB, Molybdopterin-guanine dinucleotide biosynthesis adapter protein (COG1763): C0099_RS10240 (WP_102247323.1, 164 aa), C0099_RS15530 (WP_102248269.1, 173 aa)
- ThiF, Molybdopterin biosynthesis adenylyltransferase (COG0476; EC 2.7.7.80): C0099_RS04345 (WP_102246309.1, 262 aa)
- MoeA, Molybdopterin Mo-transferase (COG0303; EC 2.10.1.1): C0099_RS04250 (WP_102246291.1, 410 aa), C0099_RS10235 (WP_102247322.1, 399 aa)
- MoaB, Molybdopterin adenylyltransferase MoaB/MogA (COG0521; EC 2.7.7.75): C0099_RS06870 (WP_102246751.1, 195 aa)

Pathway or system: Molybdopterin biosynthesis.
